1,6-anhydro-N-acetylmuramate degradation in Acinetobacter bouvetii DSM 14964 = CIP 107468

Class: Amino-sugar metabolism. Proteins placed by automatic annotation (unreviewed entries).

Member: anhydro-N-acetylmuramic acid kinase (EC 2.7.1.170). Genes: anmK (F941_00043, N9DNZ8)
  1,6-anhydro-N-acetyl-beta-muramate + ATP + H2O = N-acetyl-D-muramate 6-phosphate + ADP + H(+) [RHEA:24952]
